A KEGG organism pathway
Organism: Allobaculum sp. Allo2 (Prokaryotes > Bacteria > other Bacillota > Allobaculum)
Derived from the reference map by orthology, which does not show that the pathway is active here.
Only part of this genome's gene assignments is listed here.

## Genes
* dnaE (KWG61_06320): DNA polymerase III subunit alpha [K02337; EC 2.7.7.7]
* dnaN (KWG61_02300): DNA polymerase III subunit beta [K02338; EC 2.7.7.7]
* holA (KWG61_10465): DNA polymerase III subunit delta [K02340; EC 2.7.7.7]
* mutL (KWG61_02400): DNA mismatch repair protein MutL [K03572]
* xseA (KWG61_10000): exodeoxyribonuclease VII large subunit [K03601; EC 3.1.11.6]
* xseB (KWG61_09995): exodeoxyribonuclease VII small subunit [K03602; EC 3.1.11.6]

Name of this pathway: Mismatch repair - Allobaculum sp. Allo2
KEGG pathway allo03430
Class: Genetic Information Processing > Replication and repair

DNA mismatch repair (MMR) is a highly conserved biological pathway that plays a key role in maintaining genomic stability. MMR corrects DNA mismatches generated during DNA replication, thereby preventing mutations from becoming permanent in dividing cells. MMR also suppresses homologous recombination and was recently shown to play a role in DNA damage signaling. Defects in MMR are associated with genome-wide instability, predisposition to certain types of cancer including HNPCC, resistance to certain chemotherapeutic agents, and abnormalities in meiosis and sterility in mammalian systems. The Escherichia coli MMR pathway has been extensively studied and is well characterized. In E. coli, the mismatch-activated MutS-MutL-ATP complex licenses MutH to incise the nearest unmethylated GATC sequence. UvrD and an exonuclease generate a gap. This gap is filled by pol III and DNA ligase. The GATC sites are then methylated by Dam. Several human MMR proteins have been identified based on their homology to E. coli MMR proteins. These include human homologs of MutS and MutL. Although E. coli MutS and MutL proteins are homodimers, human MutS and MutL homologs are heterodimers. The role of hemimethylated dGATC sites as a signal for strand discrimination is not conserved from E. coli to human. Human MMR is presumed to be nick-directed in vivo, and is thought to discriminate daughter and template strands using a strand-specific nick.
